# Alanine, aspartate and glutamate metabolism - Antrostomus carolinensis (chuck-will's-widow)
KEGG pathway acar00250
Organism: Antrostomus carolinensis (chuck-will's-widow) (Eukaryotes > Animals > Birds > other Neoaves)
Genes are placed on KEGG's reference pathway by orthology. The organism may not use every step.
Only part of this genome's gene assignments is listed here.
Class: Metabolism > Amino acid metabolism

GABA (gamma-Aminobutyrate) shunt (module M00027, complete in this genome):
(1) L-Glutamate => 4-Aminobutanoate. L-Glutamate <=> 4-Aminobutanoate + CO2 (R00261, EC 4.1.1.15). Catalysed by glutamate decarboxylase: GAD1 (104526229), GAD2 (104530691).
(2) 4-Aminobutanoate <=> Succinate semialdehyde. 4-Aminobutanoate + 2-Oxoglutarate <=> Succinate semialdehyde + L-Glutamate (R01648, EC 2.6.1.19). Catalysed by 4-aminobutyrate aminotransferase / (S)-3-amino-2-methylpropionate transaminase: ABAT (104528117).
(3) Succinate semialdehyde => Succinate. Succinate semialdehyde + NAD+ + H2O <=> Succinate + NADH + H+ (R00713, EC 1.2.1.24). Catalysed by succinate-semialdehyde dehydrogenase: ALDH5A1 (104527418).

Further reactions:
  L-Glutamate <=> Ammonia + 2-Oxoglutarate. L-Glutamate + NAD+ + H2O <=> 2-Oxoglutarate + Ammonia + NADH + H+ (R00243, EC 1.4.1.3). Catalysed by glutamate dehydrogenase (NAD(P)+): 104524480, GLUD1 (104528402).
  L-Glutamate <=> Ammonia + 2-Oxoglutarate. L-Glutamate + NADP+ + H2O <=> 2-Oxoglutarate + Ammonia + NADPH + H+ (R00248, EC 1.4.1.3). Catalysed by glutamate dehydrogenase (NAD(P)+): 104524480, GLUD1.
  L-Glutamate => L-Glutamine. ATP + L-Glutamate + Ammonia <=> ADP + Orthophosphate + L-Glutamine (R00253, EC 6.3.1.2). Catalysed by glutamine synthetase: 104517713, GLUL (104524654).
  L-Glutamine => Ammonia + L-Glutamate. L-Glutamine + H2O <=> L-Glutamate + Ammonia (R00256, EC 3.5.1.2). Catalysed by glutaminase: GLS (104525997).
  Ammonia => Carbamoyl phosphate. 2 ATP + Ammonia + CO2 + H2O <=> 2 ADP + Orthophosphate + Carbamoyl phosphate (R00149, EC 6.3.4.16). Catalysed by carbamoyl-phosphate synthase (ammonia): CPS1 (104531757).
  2-Oxoglutaramate => 2-Oxoglutarate. 2-Oxoglutaramate + H2O <=> 2-Oxoglutarate + Ammonia (R00269, EC 3.5.1.3). Catalysed by omega-amidase: NIT2 (104525283).
  L-Glutamine => D-Glucosamine 6-phosphate. L-Glutamine + D-Fructose 6-phosphate <=> L-Glutamate + D-Glucosamine 6-phosphate (R00768, EC 2.6.1.16). Catalysed by glutamine---fructose-6-phosphate transaminase (isomerizing): GFPT1 (104518489), GFPT2 (104523167).
  L-Glutamine => 5-Phosphoribosylamine. 5-Phosphoribosylamine + Diphosphate + L-Glutamate <=> L-Glutamine + 5-Phospho-alpha-D-ribose 1-diphosphate + H2O (R01072, EC 2.4.2.14). Catalysed by amidophosphoribosyltransferase: PPAT (104531845).
  (S)-1-Pyrroline-5-carboxylate <=> L-Glutamate. (S)-1-Pyrroline-5-carboxylate + NAD+ + 2 H2O <=> L-Glutamate + NADH + H+ (R00707, EC 1.2.1.88). Catalysed by 1-pyrroline-5-carboxylate dehydrogenase: ALDH4A1 (104526887).
  (S)-1-Pyrroline-5-carboxylate <=> L-Glutamate. (S)-1-Pyrroline-5-carboxylate + NADP+ + 2 H2O <=> L-Glutamate + NADPH + H+ (R00708, EC 1.2.1.88). Catalysed by 1-pyrroline-5-carboxylate dehydrogenase: ALDH4A1.
  Citrate => beta-Citryl-L-glutamate. ATP + Citrate + L-Glutamate <=> ADP + Orthophosphate + beta-Citryl-L-glutamate (R10677, EC 6.3.1.17). Catalysed by beta-citrylglutamate/N-acetylaspartylglutamate synthase: RIMKLB (104532919).
  L-Alanine <=> Pyruvate. L-Alanine + 2-Oxoglutarate <=> Pyruvate + L-Glutamate (R00258, EC 2.6.1.2). Catalysed by alanine transaminase: GPT2 (104524765).
  L-Alanine => Pyruvate. L-Alanine + Glyoxylate <=> Pyruvate + Glycine (R00369, EC 2.6.1.44). Catalysed by alanine-glyoxylate transaminase / (R)-3-amino-2-methylpropionate-pyruvate transaminase: AGXT2 (104517867); alanine-glyoxylate transaminase / serine-glyoxylate transaminase / serine-pyruvate transaminase: AGXT (104530752).
  2-Oxosuccinamate => Oxaloacetate. 2-Oxosuccinamate + H2O <=> Oxaloacetate + Ammonia (R00348, EC 3.5.1.3). Catalysed by omega-amidase: NIT2.
  L-Aspartate <=> Oxaloacetate. L-Aspartate + 2-Oxoglutarate <=> Oxaloacetate + L-Glutamate (R00355, EC 2.6.1.1). Catalysed by aspartate aminotransferase, cytoplasmic: GOT1 (104529415); aspartate aminotransferase, mitochondrial: GOT2 (104523420).
  L-Aspartate => Oxaloacetate. L-Aspartate + H2O + Oxygen <=> Oxaloacetate + Ammonia + Hydrogen peroxide (R00357, EC 1.4.3.2). Catalysed by L-amino-acid oxidase: IL4I1 (104517848).
  D-Aspartate => Oxaloacetate. D-Aspartate + H2O + Oxygen <=> Oxaloacetate + Ammonia + Hydrogen peroxide (R00359, EC 1.4.3.1). Catalysed by D-aspartate oxidase: 104517706.
  L-Asparagine => L-Aspartate. L-Asparagine + H2O <=> L-Aspartate + Ammonia (R00485, EC 3.5.1.1). Catalysed by L-asparaginase / beta-aspartyl-peptidase: ASRGL1 (104533054).
  N-Acetyl-L-aspartate => L-Aspartate. N-Acetyl-L-aspartate + H2O <=> Acetate + L-Aspartate (R00488, EC 3.5.1.15). Catalysed by aspartoacylase: ASPA (104518617).
  L-Aspartate <=> L-Asparagine. ATP + L-Aspartate + L-Glutamine + H2O <=> AMP + Diphosphate + L-Asparagine + L-Glutamate (R00578, EC 6.3.5.4). Catalysed by asparagine synthase (glutamine-hydrolysing): ASNS (104517833).
  L-Aspartate => N6-(1,2-Dicarboxyethyl)-AMP. GTP + IMP + L-Aspartate <=> GDP + Orthophosphate + N6-(1,2-Dicarboxyethyl)-AMP (R01135, EC 6.3.4.4). Catalysed by adenylosuccinate synthase: ADSS1 (104518874).
  N6-(1,2-Dicarboxyethyl)-AMP => Fumarate. N6-(1,2-Dicarboxyethyl)-AMP <=> Fumarate + AMP (R01083, EC 4.3.2.2). Catalysed by adenylosuccinate lyase: ADSL (104525078).
  L-Aspartate => N-(L-Arginino)succinate. ATP + L-Citrulline + L-Aspartate <=> AMP + Diphosphate + N-(L-Arginino)succinate (R01954, EC 6.3.4.5). Catalysed by argininosuccinate synthase: ASS1 (104526857).
  N-Acetyl-L-aspartate => N-Acetylaspartylglutamate. ATP + N-Acetyl-L-aspartate + L-Glutamate <=> ADP + Orthophosphate + N-Acetylaspartylglutamate (R10678, EC 6.3.2.41). Catalysed by beta-citrylglutamate/N-acetylaspartylglutamate synthase: RIMKLB.
  N-Acetylaspartylglutamate => N-Acetyl-L-aspartate. N-Acetylaspartylglutamate + H2O <=> N-Acetyl-L-aspartate + L-Glutamate (R10687, EC 3.4.17.21). Catalysed by glutamate carboxypeptidase II (folate hydrolase 1): 104521192.
  N-Acetylaspartylglutamylglutamate => N-Acetylaspartylglutamate. N-Acetylaspartylglutamylglutamate + H2O <=> N-Acetylaspartylglutamate + L-Glutamate (R10688, EC 3.4.17.21). Catalysed by glutamate carboxypeptidase II (folate hydrolase 1): 104521192.

Modules complete in this genome:
  GABA (gamma-Aminobutyrate) shunt (M00027)
